# Lysine biosynthesis - Macadamia integrifolia (macadamia nut)
KEGG pathway ming00300
Organism: Macadamia integrifolia (macadamia nut) (Eukaryotes > Plants > Eudicots > Protea family)
Derived from the reference map by orthology, which does not show that the pathway is active here.
Class: Metabolism > Amino acid metabolism

[Lysine biosynthesis, DAP aminotransferase pathway, aspartate => lysine (module M00527, complete in this genome)]
1) L-Aspartate => 4-Phospho-L-aspartate. ATP + L-Aspartate <=> ADP + 4-Phospho-L-aspartate (R00480, EC 2.7.2.4). Catalysed by aspartate kinase: 122079537, 122080393; bifunctional aspartokinase / homoserine dehydrogenase 1: 122076938.
2) 4-Phospho-L-aspartate => L-Aspartate 4-semialdehyde. L-Aspartate 4-semialdehyde + Orthophosphate + NADP+ <=> 4-Phospho-L-aspartate + NADPH + H+ (R02291, EC 1.2.1.11). Catalysed by aspartate-semialdehyde dehydrogenase: 122077062, 122078422.
3) L-Aspartate 4-semialdehyde => (2S,4S)-4-Hydroxy-2,3,4,5-tetrahydrodipicolinate. L-Aspartate 4-semialdehyde + Pyruvate <=> (2S,4S)-4-Hydroxy-2,3,4,5-tetrahydrodipicolinate + H2O (R10147, EC 4.3.3.7). Catalysed by 4-hydroxy-tetrahydrodipicolinate synthase: 122069661.
4) (2S,4S)-4-Hydroxy-2,3,4,5-tetrahydrodipicolinate => 2,3,4,5-Tetrahydrodipicolinate. 2,3,4,5-Tetrahydrodipicolinate + NAD+ + H2O <=> (2S,4S)-4-Hydroxy-2,3,4,5-tetrahydrodipicolinate + NADH + H+ (R04198, EC 1.17.1.8). Catalysed by 4-hydroxy-tetrahydrodipicolinate reductase: 122079496, 122093689. Alternatively: 2,3,4,5-Tetrahydrodipicolinate + NADP+ + H2O <=> (2S,4S)-4-Hydroxy-2,3,4,5-tetrahydrodipicolinate + NADPH + H+ (R04199, EC 1.17.1.8). Catalysed by 4-hydroxy-tetrahydrodipicolinate reductase: 122079496, 122093689.
5) 2,3,4,5-Tetrahydrodipicolinate <=> LL-2,6-Diaminoheptanedioate. LL-2,6-Diaminoheptanedioate + 2-Oxoglutarate <=> 2,3,4,5-Tetrahydrodipicolinate + L-Glutamate + H2O (R07613, EC 2.6.1.83). Catalysed by LL-diaminopimelate aminotransferase: 122067839, 122072967, 122079862.
6) LL-2,6-Diaminoheptanedioate <=> meso-2,6-Diaminoheptanedioate (R02735, EC 5.1.1.7). Catalysed by diaminopimelate epimerase: 122057961, 122091515.
7) meso-2,6-Diaminoheptanedioate => L-Lysine. meso-2,6-Diaminoheptanedioate <=> L-Lysine + CO2 (R00451, EC 4.1.1.20). Catalysed by diaminopimelate decarboxylase: 122063091, 122075119.

[Further reactions]
* L-Homoserine <=> L-Aspartate 4-semialdehyde. L-Homoserine + NAD+ <=> L-Aspartate 4-semialdehyde + NADH + H+ (R01773, EC 1.1.1.3). Catalysed by bifunctional aspartokinase / homoserine dehydrogenase 1: 122076938.
* L-Homoserine <=> L-Aspartate 4-semialdehyde. L-Homoserine + NADP+ <=> L-Aspartate 4-semialdehyde + NADPH + H+ (R01775, EC 1.1.1.3). Catalysed by bifunctional aspartokinase / homoserine dehydrogenase 1: 122076938.

[Compounds on the reference map, across all species]
Acetyl-CoA; 2-Oxoglutarate; L-Lysine; L-Aspartate; L-Homoserine; 2-Oxoadipate; L-Aspartate 4-semialdehyde; N6-(L-1,3-Dicarboxypropyl)-L-lysine; LL-2,6-Diaminoheptanedioate; meso-2,6-Diaminoheptanedioate; L-2-Aminoadipate; (R)-2-Hydroxybutane-1,2,4-tricarboxylate; 4-Phospho-L-aspartate; L-2-Amino-6-oxoheptanedioate; 2,3,4,5-Tetrahydrodipicolinate; (Z)-But-1-ene-1,2,4-tricarboxylate; L-2-Aminoadipate 6-semialdehyde; N6-Acetyl-LL-2,6-diaminoheptanedioate; N-Succinyl-LL-2,6-diaminoheptanedioate; N-Succinyl-2-L-amino-6-oxoheptanedioate; UDP-N-acetylmuramoyl-L-alanyl-gamma-D-glutamyl-meso-2,6-diaminopimelate; UDP-N-acetylmuramoyl-L-alanyl-D-glutamyl-6-carboxy-L-lysyl-D-alanyl-D-alanine; alpha-Aminoadipoyl-S-acyl enzyme; N-Acetyl-L-2-amino-6-oxopimelate; L-2-Aminoadipate adenylate; Homoisocitrate; L-Pyrrolysine; LysW-gamma-L-alpha-aminoadipate; LysW-gamma-L-alpha-aminoadipyl 6-phosphate; LysW-gamma-L-alpha-aminoadipate 6-semialdehyde; LysW-gamma-L-lysine; (2S,4S)-4-Hydroxy-2,3,4,5-tetrahydrodipicolinate; (2R,3R)-3-Methylornithine; (2R,3R)-3-Methylornithinyl-N6-lysine; (2R,3R)-3-Methylglutamyl-5-semialdehyde-N6-lysine

[Modules complete in this genome]
* Lysine biosynthesis, DAP aminotransferase pathway, aspartate => lysine (M00527)

[Related pathways]
* Glycolysis / Gluconeogenesis; Citrate cycle (TCA cycle); Alanine, aspartate and glutamate metabolism; Glycine, serine and threonine metabolism; Lysine degradation; Pyruvate metabolism; Tropane, piperidine and pyridine alkaloid biosynthesis
